Non-phosphorylated Entner-Doudoroff pathway in Pseudogulbenkiania NH8B

Genome GCF_000283535.1 (Betaproteobacteria); 8 of 11 orthologous groups present.

- Gdh, Glucose 1-dehydrogenase (COG1063; EC 1.1.1.47): NH8B_RS02220 (WP_008955621.1, 398 aa), NH8B_RS04120 (WP_014086139.1, 343 aa), NH8B_RS11860 (WP_014087519.1, 363 aa)
- Gld, Glucose 1-dehydrogenase (COG2303; EC 1.1.5.9): NH8B_RS06650 (WP_014086589.1, 579 aa), NH8B_RS10630 (WP_014087291.1, 561 aa), NH8B_RS11850 (WP_014087517.1, 524 aa)
- GntK, Gluconate kinase (COG3265; EC 2.7.1.12): NH8B_RS05520 (WP_014086398.1, 168 aa)
- Gad, Gluconate dehydratase (COG4948; EC 4.2.1.39): NH8B_RS01950 (WP_014085777.1, 368 aa), NH8B_RS08490 (WP_014086913.1, 369 aa)
- CutA, Glyceraldehyde dehydrogenase large chain (COG1529; EC 1.2.99.8): NH8B_RS13090 (WP_014087724.1, 736 aa)
- CutC, Glyceraldehyde dehydrogenase small chain (COG2080; EC 1.2.99.8): NH8B_RS13095 (WP_008953530.1, 152 aa)
- GckA, Glycerate 2-kinase (COG2379; EC 2.7.1.165): NH8B_RS01210 (WP_014085687.1, 420 aa)
- GarK, Glycerate 2-kinase (COG1929; EC 2.7.1.165): NH8B_RS15415 (WP_041703029.1, 376 aa)
Not found in this genome: Gnl (COG3386), GntF (COG1070), CutB (COG1319)
